L-tryptophan biosynthesis in Teichococcus deserti

Class: Amino-acid biosynthesis. Proteins placed by automatic annotation (unreviewed entries).

Sub-pathway: L-tryptophan from chorismate
Step 1 of 5: anthranilate synthase (EC 4.1.3.27). Genes: BKE38_25750 (A0A1V2GVN9)
  chorismate + L-glutamine = anthranilate + pyruvate + L-glutamate + H(+) [RHEA:21732]
Step 2 of 5: anthranilate phosphoribosyltransferase (EC 2.4.2.18). Genes: trpD (BKE38_27380, A0A1V2GWP3)
  N-(5-phospho-beta-D-ribosyl)anthranilate + diphosphate = 5-phospho-alpha-D-ribose 1-diphosphate + anthranilate [RHEA:11768]
Step 3 of 5: phosphoribosylanthranilate isomerase (EC 5.3.1.24). Genes: trpF (BKE38_18075, A0A1V2GZ26)
  N-(5-phospho-beta-D-ribosyl)anthranilate = 1-(2-carboxyphenylamino)-1-deoxy-D-ribulose 5-phosphate [RHEA:21540]
Step 4 of 5: indole-3-glycerol-phosphate synthase (EC 4.1.1.48). Genes: trpC (BKE38_27375, A0A1V2GUY6)
  1-(2-carboxyphenylamino)-1-deoxy-D-ribulose 5-phosphate + H(+) = (1S,2R)-1-C-(indol-3-yl)glycerol 3-phosphate + CO2 + H2O [RHEA:23476]
Step 5 of 5: tryptophan synthase (EC 4.2.1.20). Genes: trpB (BKE38_18080, A0A1V2GZ82), trpA (BKE38_18085, A0A1V2GZL3)
  (1S,2R)-1-C-(indol-3-yl)glycerol 3-phosphate + L-serine = D-glyceraldehyde 3-phosphate + L-tryptophan + H2O [RHEA:10532]
